EMBL GEMs Cylindrospermum stagnale PCC 7417: Vitamins and Cofactor Biosynthesis
Organism: Cylindrospermum stagnale PCC 7417
6 reactions and 4 genes.
The model file names no subsystems; reactions are grouped by the subsystem or pathway that their identifiers have in BiGG, VMH, KEGG or MetaCyc, so a group may be only a fragment of its pathway.

reaction | equation | compartment | EC | gene rule | PMID
Oxygen Independent coproporphyrinogen-III oxidase | 2 S-Adenosyl-L-methionine + Coproporphyrinogen III + 2 NADPH + 2 Ferredoxin (oxidized form 4:2) -> 2 CO2 + 2 5'-Deoxyadenosine + 2 H+ + 2 L-Methionine + 2 NADP+ + Protoporphyrinogen IX + 2 Ferredoxin (reduced form 4:2) | cytosol | - | WP_015205972.1 | -
Hydroxymethylpyrimidine kinase (CTP) | 4-Amino-5-hydroxymethyl-2-methylpyrimidine + CTP -> 4-Amino-2-methyl-5-phosphomethylpyrimidine + CDP + H+ | cytosol | - | WP_015206860.1 | -
Hydroxymethylpyrimidine kinase (UTP) | 4-Amino-5-hydroxymethyl-2-methylpyrimidine + UTP -> 4-Amino-2-methyl-5-phosphomethylpyrimidine + H+ + UDP | cytosol | - | WP_015206860.1 | -
Hydroxymethylpyrimidine kinase (GTP) | 4-Amino-5-hydroxymethyl-2-methylpyrimidine + GTP -> 4-Amino-2-methyl-5-phosphomethylpyrimidine + GDP + H+ | cytosol | - | WP_015206860.1 | -
5,10-methylenetetrahydrofolate reductase (FADH2) | FADH2 + H+ + 5,10-Methylenetetrahydrofolate -> 5-Methyltetrahydrofolate + FAD | cytosol | 1.7.99.5 | WP_015209266.1 | -
Phosphopantothenate-cysteine ligase | D-4'-Phosphopantothenate + CTP + L-Cysteine -> N-((R)-4-Phosphopantothenoyl)-L-cysteine + CDP + H+ + Phosphate | cytosol | 6.3.2.5 | WP_015206520.1 | -